Biosynthesis of unsaturated fatty acids - Vibrio rotiferianus
KEGG pathway vro01040
Organism: Vibrio rotiferianus (Prokaryotes > Bacteria > other Gammaproteobacteria > Vibrio)
Genes are placed on KEGG's reference pathway by orthology. The organism may not use every step.
Class: Metabolism > Lipid metabolism

Reactions
  Palmitoyl-CoA => Hexadecanoic acid. Palmitoyl-CoA + H2O <=> CoA + Hexadecanoic acid (R01274, EC 3.1.2.2, 3.1.2.20, 3.1.2.-). Catalysed by acyl-CoA thioesterase I: BSZ04_08475; acyl-CoA thioesterase II: BSZ04_18435; acyl-CoA thioesterase: BSZ04_17365.
  Stearoyl-CoA => Oleoyl-CoA. Stearoyl-CoA + 2 Ferrocytochrome b5 + Oxygen + 2 H+ <=> Oleoyl-CoA + 2 Ferricytochrome b5 + 2 H2O (R02222, EC 1.14.19.1). Catalysed by stearoyl-CoA desaturase (Delta-9 desaturase): BSZ04_07455.
  Palmitoyl-CoA => Palmitoleoyl-CoA. Palmitoyl-CoA + 2 Ferrocytochrome b5 + Oxygen + 2 H+ <=> Palmitoleoyl-CoA + 2 Ferricytochrome b5 + 2 H2O (R12173, EC 1.14.19.1). Catalysed by stearoyl-CoA desaturase (Delta-9 desaturase): BSZ04_07455.
